Polypeptide chain elongation in Phenylobacterium haematophilum

Class: Protein biosynthesis. Proteins placed by automatic annotation (unreviewed entries).

Other members. Genes: efp (GGQ61_000343, A0A839ZTS3)
